Photobacterium_phosphoreum_MAG_01_testmultiplegenomes (TheMEMOLab/SalmonMicrobialGenomeAtlas_SMGA): Peptidoglycan biosynthesis
Organism: Photobacterium phosphoreum
7 reactions and 5 genes.
The model file names no subsystems; reactions are grouped by the subsystem or pathway that their identifiers have in BiGG, VMH, KEGG or MetaCyc, so a group may be only a fragment of its pathway.

reaction | equation | compartment | EC | gene rule | PMID
R_rxn03141: UDP N acetylmuramoyl L alanyl D glutamyl L lysine alanyl D alanine | ATP + D-Alanyl-D-alanine + UDP-N-acetylmuramoyl-L-alanyl-gamma-D-glutamyl-L-lysine → H+ + ADP + Phosphate + UDP-N-acetylmuramoyl-L-alanyl-gamma-D-glutamyl-L-lysyl-D-alanyl-D-alanine | cytosol | 6.3.2.10 | Photobacterium_phosphoreum_MAG_01__testmultiplegenomes.RAST.CDS.1155 | -
R_rxn03903: UDPMurAcoyl L Ala D gamma Glu L Lys D Ala D Ala undecaprenyl phosphate phospho N acetylmuramoyl pentapeptide transferase | UDP-N-acetylmuramoyl-L-alanyl-gamma-D-glutamyl-L-lysyl-D-alanyl-D-alanine + Undecaprenyl phosphate ⇌ UMP + Undecaprenyl-diphospho-N-acetylmuramoyl-L-alanyl-gamma-D-glutamyl-L-lysyl-D-alanyl-D-alanine | cytosol | 2.7.8.13 | Photobacterium_phosphoreum_MAG_01__testmultiplegenomes.RAST.CDS.1156 | -
R_rxn03933: UDP N acetyl D glucosamine N acetyl alpha D muramyloyl L Ala gamma D Glu L Lys D Ala D Ala diphosphoundecaprenol 4 beta N acetylglucosaminlytransferase | UDP-N-acetyl-D-glucosamine + Undecaprenyl-diphospho-N-acetylmuramoyl-L-alanyl-gamma-D-glutamyl-L-lysyl-D-alanyl-D-alanine ⇌ UDP + Undecaprenyl-diphospho-N-acetylmuramoyl-(N-acetylglucosamine)-L-alanyl-gamma-D-glutamyl-L-lysyl-D-alanyl-D-alanine | cytosol | 2.4.1.227 | Photobacterium_phosphoreum_MAG_01__testmultiplegenomes.RAST.CDS.1159 | -
R_rxn03407: Undecaprenyl diphospho N acetylmuramoyl N acetylglucosamine L alanyl gamma D glutamyl L lysyl D alanyl D alanine ammonia ligase ADP forming | ATP + Ammonium + Undecaprenyl-diphospho-N-acetylmuramoyl-(N-acetylglucosamine)-L-alanyl-gamma-D-glutamyl-L-lysyl-D-alanyl-D-alanine → H+ + ADP + Phosphate + Undecaprenyl-diphospho-N-acetylmuramoyl-(N-acetylglucosamine)-L-alanyl-D-isoglutaminyl-L-lysyl-D-alanyl-D-alanine | cytosol | 6.3.5.- | Photobacterium_phosphoreum_MAG_01__testmultiplegenomes.RAST.CDS.958 | -
R_rxn03904: UDP N acetylmuramoyl L alanyl gamma D glutamyl meso 2 6 diaminopimeloyl D alanyl D alanine undecaprenyl phosphate phospho N acetylmuramoyl pentapeptide transferase | UDP-N-acetylmuramoyl-L-alanyl-D-glutamyl-meso-2,6-diaminopimeloyl-D-alanyl-D-alanine + Undecaprenyl phosphate ⇌ UMP + Undecaprenyl-diphospho-N-acetylmuramoyl-L-alanyl-D-glutamyl-meso-2,6-diaminopimeloyl-D-alanyl-D-alanine | cytosol | 2.7.8.13 | Photobacterium_phosphoreum_MAG_01__testmultiplegenomes.RAST.CDS.1156 | -
R_rxn03408: UDP N acetyl D glucosamine undecaprenyl diphospho N acetylmuramoyl L alanyl gamma D glutamyl meso 2 6 diaminopimeloyl D alanyl D alanine 4 beta N acetylglucosaminlytransferase | UDP-N-acetyl-D-glucosamine + Undecaprenyl-diphospho-N-acetylmuramoyl-L-alanyl-D-glutamyl-meso-2,6-diaminopimeloyl-D-alanyl-D-alanine ⇌ UDP + Undecaprenyl-diphospho-N-acetylmuramoyl-(N-acetylglucosamine)-L-ala-D-glu-meso-2,6-diaminopimeloyl-D-ala-D-ala | cytosol | 2.4.1.227 | Photobacterium_phosphoreum_MAG_01__testmultiplegenomes.RAST.CDS.1159 | -
R_rxn03901: undecaprenyl diphosphate phosphohydrolase | H2O + Undecaprenyl diphosphate → 2 H+ + Phosphate + Undecaprenyl phosphate | cytosol | 3.6.1.27 | Photobacterium_phosphoreum_MAG_01__testmultiplegenomes.RAST.CDS.1076 | -

Genes: Photobacterium_phosphoreum_MAG_01__testmultiplegenomes.RAST.CDS.1155, Photobacterium_phosphoreum_MAG_01__testmultiplegenomes.RAST.CDS.958, Photobacterium_phosphoreum_MAG_01__testmultiplegenomes.RAST.CDS.1159, Photobacterium_phosphoreum_MAG_01__testmultiplegenomes.RAST.CDS.1076, Photobacterium_phosphoreum_MAG_01__testmultiplegenomes.RAST.CDS.1156